One subsystem of AGORA2 Clostridium perfringens WAL 14572, a genome-scale metabolic model of Clostridium perfringens WAL 14572, version 2.01: 35 reactions and 45 genes.

- Water + Salicin 6-phosphate => 2-(Hydroxymethyl)phenol + D-Glucose 6-phosphate in the cytosol. 6-phospho-beta-glucosidase (EC 3.2.1.86), encoded by WP_003479176.1.
- D-Glucose 6-phosphate <=> beta-D-glucose 6-phosphate in the cytosol. alpha-D-Glucose 6-phosphate ketol-isomerase (EC 5.3.1.9), encoded by HMPREF9476_RS11315 or WP_003462349.1.
- beta-D-glucose 6-phosphate <=> D-Fructose 6-phosphate in the cytosol. beta-D-Glucose 6-phosphate ketol-isomerase (EC 5.3.1.9), encoded by HMPREF9476_RS11315 or WP_003462349.1.
- ATP + D-Fructose 6-phosphate => ADP + D-Fructose 1,6-bisphosphate + proton in the cytosol. Phosphofructokinase (EC 2.7.1.11), encoded by 742739.3.2188_22.peg or 742739.3.846_22.peg.
- D-Fructose 1,6-bisphosphate <=> Dihydroxyacetone phosphate + Glyceraldehyde 3-phosphate in the cytosol. Fructose-Bisphosphate Aldolase (EC 4.1.2.13), encoded by 742739.3.1015_5.peg.
- Dihydroxyacetone phosphate <=> Glyceraldehyde 3-phosphate in the cytosol. Triose-Phosphate Isomerase (EC 5.3.1.1), encoded by 742739.3.966_45.peg.
- Glyceraldehyde 3-phosphate + Water + Nicotinamide adenine dinucleotide phosphate => 3-Phospho-D-glycerate + 2 proton + Nicotinamide adenine dinucleotide phosphate - reduced in the cytosol. glyceraldehyde-3-phosphate dehydrogenase (NADP+) irreversible, encoded by HMPREF9476_RS12215.
- 3-Phospho-D-glycerate + ATP <=> 3-Phospho-D-glyceroyl phosphate + ADP in the cytosol. Phosphoglycerate Kinase (EC 2.7.2.3), encoded by 742739.3.967_30.peg.
- 3-Phospho-D-glyceroyl phosphate + Water => 3-Phospho-D-glycerate + proton + hydrogenphosphate in the cytosol. Acylphosphatase (EC 3.6.1.7), encoded by HMPREF9476_RS07870.
- D-Glycerate 2-phosphate <=> 3-Phospho-D-glycerate in the cytosol. Phosphoglycerate Mutase (EC 5.4.2.1, 5.4.2.11, 5.4.2.12), no gene assigned.
- Glyceraldehyde 3-phosphate + Nicotinamide adenine dinucleotide + hydrogenphosphate <=> 3-Phospho-D-glyceroyl phosphate + proton + Nicotinamide adenine dinucleotide - reduced in the cytosol. Glyceraldehyde-3-Phosphate Dehydrogenase (EC 1.2.1.12, 1.2.1.59), no gene assigned.
- Glyceraldehyde 3-phosphate + Nicotinamide adenine dinucleotide phosphate + hydrogenphosphate <=> 3-Phospho-D-glyceroyl phosphate + proton + Nicotinamide adenine dinucleotide phosphate - reduced in the cytosol. D-Glyceraldehyde-3-phosphate:NADP+ oxidoreductase(phosphorylating) (EC 1.2.1.13, 1.2.1.59), encoded by 742739.3.2491_12.peg.
- D-Fructose 6-phosphate + Diphosphate => D-Fructose 1,6-bisphosphate + proton + hydrogenphosphate in the cytosol. Pyrophosphate--fructose 6-phosphate 1-phosphotransferase, beta subunit (EC 2.7.1.90), encoded by 742739.3.1125_26.peg.
- D-Glucose 6-phosphate <=> D-Fructose 6-phosphate in the cytosol. Glucose-6-Phosphate Isomerase (EC 5.3.1.9), encoded by 742739.3.2317_27.peg.
- D-Glucose 1-phosphate <=> D-Glucose 6-phosphate in the cytosol. Phosphoglucomutase (EC 5.4.2.2, 5.4.2.5, 5.4.2.8), encoded by WP_003478388.1.
- Water + Salicin 6-phosphate => 2-(Hydroxymethyl)phenol + beta-D-glucose 6-phosphate in the cytosol. Salicin 6 phosphate glucohydrolase (EC 3.2.1.86), encoded by WP_003479176.1 or WP_003479176.1.
- Arbutin 6-phosphate + Water => D-Glucose 6-phosphate + Hydroquinone in the cytosol. Arbutin 6-phosphate glucohydrolase (EC 3.2.1.86), encoded by WP_003479176.1.
- Arbutin 6-phosphate + Water => beta-D-glucose 6-phosphate + Hydroquinone in the cytosol. Arbutin 6-phosphate glucohydrolase (EC 3.2.1.86), encoded by WP_003479176.1 or WP_003479176.1.
- Ethanol + Nicotinamide adenine dinucleotide <=> Acetaldehyde + proton + Nicotinamide adenine dinucleotide - reduced in the cytosol. alcohol dehydrogenase (ethanol) (EC 1.1.1.1, 1.1.1.71), encoded by (WP_003474541.1 or I6G60_RS11990 or HMPREF9476_RS09945 or HMPREF9476_RS12750 or WP_003479523.1 or WP_003478863.1) or (WP_003479523.1 or HMPREF9476_RS12750 or HMPREF9476_RS09945 or WP_003478863.1 or WP_003474541.1 or I6G60_RS11990).
- Acetaldehyde + Water + Nicotinamide adenine dinucleotide => Acetate + 2 proton + Nicotinamide adenine dinucleotide - reduced in the cytosol. Aldehyde Dehydrogenase (Acetaldehyde, NAD) (EC 1.2.1.3, 1.2.1.5), encoded by WP_003479177.1 or HMPREF9476_RS11530.
- Acetate + ATP + Coenzyme A => Acetyl-CoA + AMP + Diphosphate in the cytosol. Acetyl Coenzyme A Synthetase (EC 6.2.1.1), no gene assigned.
- 6-Phospho-beta-D-glucosyl-(1,4)-D-glucose + Water => D-Glucose 6-phosphate + D-glucose in the cytosol. 6-phospho-beta-glucosidase (EC 3.2.1.86), encoded by WP_003479176.1 or WP_003479176.1.
- beta D-glucose <=> D-glucose in the cytosol. aldose 1-epimerase (glucose), reversible (EC 5.1.3.3), encoded by HMPREF9476_RS04765.
- ATP + D-glucose => ADP + D-Glucose 6-phosphate + proton in the cytosol. Hexokinase (D-Glucose:ATP) (EC 2.7.1.1, 2.7.1.2), encoded by I6G60_RS01080.
- D-Glycerate 2-phosphate <=> Water + Phosphoenolpyruvate in the cytosol. Enolase (EC 4.2.1.11), encoded by 742739.3.962_3.peg.
- ADP + proton + Phosphoenolpyruvate => ATP + Pyruvate in the cytosol. Pyruvate Kinase (EC 2.7.1.40), encoded by 742739.3.1814_36.peg or 742739.3.2187_36.peg.
- L-lactate + Nicotinamide adenine dinucleotide <=> proton + Nicotinamide adenine dinucleotide - reduced + Pyruvate in the cytosol. L-Lactate Dehydrogenase (EC 1.1.1.27), encoded by (HMPREF9476_RS13975 or I6G60_RS00970) or (HMPREF9476_RS13975 or I6G60_RS00970).
- ATP + hydrogenphosphate + Pyruvate => AMP + proton + Phosphoenolpyruvate + Diphosphate in the cytosol. Pyruvate,phosphate dikinase. (EC 2.7.9.1), encoded by ppdK or HMPREF9476_RS08060.
- ATP + D-Fructose 1-phosphate => ADP + D-Fructose 1,6-bisphosphate + proton in the cytosol. fructose-1-phosphate kinase (EC 2.7.1.56), encoded by ((WP_003457680.1 or HMPREF9476_RS09290) and unknown gene) or (HMPREF9476_RS04770 or WP_003465923.1).
- D-Fructose 1-phosphate + Water => D-Fructose + hydrogenphosphate in the cytosol. fructose-1-phosphatase, encoded by WP_003463016.1.
- ATP + D-Glucose 1-phosphate + proton => ADP alpha-D-glucoside(2-) + Diphosphate in the cytosol. glucose-1-phosphate adenylyltransferase (EC 2.7.7.27), encoded by HMPREF9476_RS15710 and (I6G60_RS01175 or HMPREF9476_RS15705).
- ATP + beta D-glucose => ADP + beta-D-glucose 6-phosphate + proton in the cytosol. ATPD-glucose 6-phosphotransferase (EC 2.7.1.1), encoded by I6G60_RS01080.
- dihydrolipoamide + Nicotinamide adenine dinucleotide => proton + lipoamide + Nicotinamide adenine dinucleotide - reduced in the cytosol. pyruvate dehydrogenase (dihydrolipoamide dehydrogenase) (EC 1.8.1.4), encoded by HMPREF9476_RS02780.
- ATP + D-Tagatose 6-phosphate => ADP + proton + D-Tagatose 1,6-biphosphate in the cytosol. Phosphofructokinase (EC 2.7.1.11), encoded by ((HMPREF9476_RS09290 or WP_003457680.1) and unknown gene) or (HMPREF9476_RS10630 or WP_003457272.1 or HMPREF9476_RS03990) or (I6G60_RS01285 or HMPREF9476_RS14565) or (HMPREF9476_RS04770 or WP_003465923.1).
- D-Glyceraldehyde + Water + Nicotinamide adenine dinucleotide <=> D-glycerate + 2 proton + Nicotinamide adenine dinucleotide - reduced in the cytosol. D-Glyceraldehyde:NAD+ Oxidoreductase Ec:1.2.1.3, encoded by HMPREF9476_RS11530 or WP_003479177.1.

Subsystem: Glycolysis/gluconeogenesis